L-phenylalanine degradation in Pythium oligandrum

Class: Amino-acid degradation. Proteins placed by automatic annotation (unreviewed entries).

Sub-pathway: acetoacetate and fumarate from L-phenylalanine
Step 2 of 6: tyrosine transaminase (EC 2.6.1.5); aromatic-amino-acid transaminase (EC 2.6.1.57). Genes: Poli38472_000654 (A0A8K1CE66)
  L-tyrosine + 2-oxoglutarate = 3-(4-hydroxyphenyl)pyruvate + L-glutamate [RHEA:15093]
Step 6 of 6: fumarylacetoacetase (EC 3.7.1.2). Genes: Poli38472_012180 (A0A8K1FN88)
  4-fumarylacetoacetate + H2O = acetoacetate + fumarate + H(+) [RHEA:10244]

Not placed at a step:
Other members. Genes: Poli38472_002961 (A0A8K1C5N1)
